Organism: Halohasta litchfieldiae tADL, genome GCF_002788215.1 (Euryarchaeota); 1 of 7 orthologous groups of one pathway present.

- NqrF, Na+-transporting NADH:ubiquinone oxidoreductase, subunit NqrF (COG2871; EC 7.2.1.1): HALTADL_RS12305 (WP_089671141.1, 113 aa)
  a ubiquinone + n Na(+)(in) + NADH + H(+) = a ubiquinol + n Na(+)(out) + NAD(+)
Not found in this genome: NqrA (COG1726), NqrB (COG1805), NqrC (COG2869), NqrD (COG1347), NqrE (COG2209), NqrM (COG2991)

Pathway or system: Na+-translocating NADH dehydrogenase.
